A KEGG organism pathway
Organism: Limulus polyphemus (Atlantic horseshoe crab) (Eukaryotes > Animals > other Arthropods > Chelicerates)
Projected from a reference pathway through KEGG orthologs, so not all of it need apply to this organism.

Reaction sequence 1:
(1) L-Glutamate => 4-Aminobutanoate. L-Glutamate <=> 4-Aminobutanoate + CO2 (R00261, EC 4.1.1.15). Catalysed by glutamate decarboxylase: 106459927, 106467064, 106467701.
(2) 4-Aminobutanoate <=> Succinate semialdehyde. 4-Aminobutanoate + 2-Oxoglutarate <=> Succinate semialdehyde + L-Glutamate (R01648, EC 2.6.1.19). Catalysed by 4-aminobutyrate aminotransferase / (S)-3-amino-2-methylpropionate transaminase: Gabat (106468547).
(3) Succinate semialdehyde => Succinate. Succinate semialdehyde + NAD+ + H2O <=> Succinate + NADH + H+ (R00713, EC 1.2.1.24). Catalysed by succinate-semialdehyde dehydrogenase: Ssadh (106478742).

Further reactions:
- L-Glutamate <=> Ammonia + 2-Oxoglutarate. L-Glutamate + NAD+ + H2O <=> 2-Oxoglutarate + Ammonia + NADH + H+ (R00243, EC 1.4.1.3). Catalysed by glutamate dehydrogenase (NAD(P)+): 106464053, 106465758.
- L-Glutamine + 2-Oxoglutarate => L-Glutamate. 2 L-Glutamate + NAD+ <=> L-Glutamine + 2-Oxoglutarate + NADH + H+ (R00093, EC 1.4.1.14). Catalysed by glutamate synthase (NADH): 106459606.
- L-Glutamate <=> Ammonia + 2-Oxoglutarate. L-Glutamate + NADP+ + H2O <=> 2-Oxoglutarate + Ammonia + NADPH + H+ (R00248, EC 1.4.1.3). Catalysed by glutamate dehydrogenase (NAD(P)+): 106464053, 106465758.
- L-Glutamate => L-Glutamine. ATP + L-Glutamate + Ammonia <=> ADP + Orthophosphate + L-Glutamine (R00253, EC 6.3.1.2). Catalysed by glutamine synthetase: 106457158, 106462777, 106464618, 106475554.
- L-Glutamine => Ammonia + L-Glutamate. L-Glutamine + H2O <=> L-Glutamate + Ammonia (R00256, EC 3.5.1.2, 6.3.5.5). Catalysed by glutaminase: 106462504, 106472866; carbamoyl-phosphate synthase / aspartate carbamoyltransferase / dihydroorotase: rudimentary (106463332).
- L-Glutamine => Carbamoyl phosphate. 2 ATP + L-Glutamine + HCO3- + H2O <=> 2 ADP + Orthophosphate + L-Glutamate + Carbamoyl phosphate (R00575, EC 6.3.5.5). Catalysed by carbamoyl-phosphate synthase / aspartate carbamoyltransferase / dihydroorotase: rudimentary.
- 2-Oxoglutaramate => 2-Oxoglutarate. 2-Oxoglutaramate + H2O <=> 2-Oxoglutarate + Ammonia (R00269, EC 3.5.1.3). Catalysed by omega-amidase: 106475099.
- L-Glutamine => D-Glucosamine 6-phosphate. L-Glutamine + D-Fructose 6-phosphate <=> L-Glutamate + D-Glucosamine 6-phosphate (R00768, EC 2.6.1.16). Catalysed by glutamine---fructose-6-phosphate transaminase (isomerizing): 106457983, 106463953, 106471406, 106478540.
- L-Glutamine => 5-Phosphoribosylamine. 5-Phosphoribosylamine + Diphosphate + L-Glutamate <=> L-Glutamine + 5-Phospho-alpha-D-ribose 1-diphosphate + H2O (R01072, EC 2.4.2.14). Catalysed by amidophosphoribosyltransferase: 106471937.
- (S)-1-Pyrroline-5-carboxylate <=> L-Glutamate. (S)-1-Pyrroline-5-carboxylate + NAD+ + 2 H2O <=> L-Glutamate + NADH + H+ (R00707, EC 1.2.1.88). Catalysed by 1-pyrroline-5-carboxylate dehydrogenase: P5CDh1 (106469426).
- (S)-1-Pyrroline-5-carboxylate <=> L-Glutamate. (S)-1-Pyrroline-5-carboxylate + NADP+ + 2 H2O <=> L-Glutamate + NADPH + H+ (R00708, EC 1.2.1.88). Catalysed by 1-pyrroline-5-carboxylate dehydrogenase: P5CDh1.
- L-Alanine <=> Pyruvate. L-Alanine + 2-Oxoglutarate <=> Pyruvate + L-Glutamate (R00258, EC 2.6.1.2). Catalysed by alanine transaminase: 106469231, 106470690, 106471681, 106475294.
- L-Alanine => Pyruvate. L-Alanine + Glyoxylate <=> Pyruvate + Glycine (R00369, EC 2.6.1.44). Catalysed by alanine-glyoxylate transaminase / (R)-3-amino-2-methylpropionate-pyruvate transaminase: 106463086; alanine-glyoxylate transaminase / serine-glyoxylate transaminase / serine-pyruvate transaminase: Agxt (106469515).
- 2-Oxosuccinamate => Oxaloacetate. 2-Oxosuccinamate + H2O <=> Oxaloacetate + Ammonia (R00348, EC 3.5.1.3). Catalysed by omega-amidase: 106475099.
- L-Aspartate <=> Oxaloacetate. L-Aspartate + 2-Oxoglutarate <=> Oxaloacetate + L-Glutamate (R00355, EC 2.6.1.1). Catalysed by aspartate aminotransferase, cytoplasmic: Got1 (106462408); aspartate aminotransferase, mitochondrial: Got2 (106474906).
- D-Aspartate => Oxaloacetate. D-Aspartate + H2O + Oxygen <=> Oxaloacetate + Ammonia + Hydrogen peroxide (R00359, EC 1.4.3.1). Catalysed by D-aspartate oxidase: 106466597, 106474764.
- L-Asparagine => L-Aspartate. L-Asparagine + H2O <=> L-Aspartate + Ammonia (R00485, EC 3.5.1.1). Catalysed by L-asparaginase / beta-aspartyl-peptidase: 106467449.
- L-Aspartate => N6-(1,2-Dicarboxyethyl)-AMP. GTP + IMP + L-Aspartate <=> GDP + Orthophosphate + N6-(1,2-Dicarboxyethyl)-AMP (R01135, EC 6.3.4.4). Catalysed by adenylosuccinate synthase: Adss (106467750).
- N6-(1,2-Dicarboxyethyl)-AMP => Fumarate. N6-(1,2-Dicarboxyethyl)-AMP <=> Fumarate + AMP (R01083, EC 4.3.2.2). Catalysed by adenylosuccinate lyase: Adsl (106462305).
- L-Aspartate => N-Carbamoyl-L-aspartate. Carbamoyl phosphate + L-Aspartate <=> Orthophosphate + N-Carbamoyl-L-aspartate (R01397, EC 2.1.3.2). Catalysed by carbamoyl-phosphate synthase / aspartate carbamoyltransferase / dihydroorotase: rudimentary.
- L-Aspartate => N-(L-Arginino)succinate. ATP + L-Citrulline + L-Aspartate <=> AMP + Diphosphate + N-(L-Arginino)succinate (R01954, EC 6.3.4.5). Catalysed by argininosuccinate synthase: Ass (106459399).
- N-(L-Arginino)succinate => Fumarate. N-(L-Arginino)succinate <=> Fumarate + L-Arginine (R01086, EC 4.3.2.1). Catalysed by argininosuccinate lyase: Argl (106467115).

Compounds on the reference map, across all species:
Ammonia; Pyruvate; L-Glutamate; 2-Oxoglutarate; Oxaloacetate; L-Alanine; Succinate; L-Aspartate; L-Glutamine; Fumarate; L-Asparagine; Citrate; Carbamoyl phosphate; Succinate semialdehyde; 4-Aminobutanoate; D-Glucosamine 6-phosphate; D-Aspartate; N-Carbamoyl-L-aspartate; 2-Oxoglutaramate; N-Acetyl-L-aspartate; 2-Oxosuccinamate; 5-Phosphoribosylamine; N-(L-Arginino)succinate; N6-(1,2-Dicarboxyethyl)-AMP; (S)-1-Pyrroline-5-carboxylate; N-Acetylaspartylglutamate; beta-Citryl-L-glutamate; N-Acetylaspartylglutamylglutamate

The pathway described above: Alanine, aspartate and glutamate metabolism - Limulus polyphemus (Atlantic horseshoe crab)
KEGG pathway lpol00250
Class: Metabolism > Amino acid metabolism

Modules complete in this genome:
- GABA (gamma-Aminobutyrate) shunt (M00027)

Related pathways:
- Glycolysis / Gluconeogenesis; Citrate cycle (TCA cycle); Arginine biosynthesis; Purine metabolism; Pyrimidine metabolism; Glycine, serine and threonine metabolism; Arginine and proline metabolism; Histidine metabolism; beta-Alanine metabolism; D-Amino acid metabolism; Glutathione metabolism; Amino sugar and nucleotide sugar metabolism; Pyruvate metabolism; Glyoxylate and dicarboxylate metabolism; Butanoate metabolism; Nicotinate and nicotinamide metabolism; Pantothenate and CoA biosynthesis; Porphyrin metabolism; Nitrogen metabolism
